RNA biosynthesis > RNA polymerase II-dependent transcription > transcription initiation > TFIIf basal transcription factor heterodimer > subunit alpha
Brassica oleracea, MapMan bin assignment (PLAZA 5.0)

Identifier: 15.3.3.4.1
Parent bin: RNA biosynthesis > RNA polymerase II-dependent transcription > transcription initiation > TFIIf basal transcription factor heterodimer

Genes assigned to this bin (2):
- BolC3t15918H
- BolC9t56221H
